Organism: Sinomonas atrocyanea KCTC 3377, genome GCF_001577305.1 (Actinomycetota); 8 of 12 orthologous groups of one pathway present.

- MetL1, Aspartate kinase (COG0527; EC 2.7.2.4): SA2016_RS02555 (WP_066494934.1, 437 aa)
  L-aspartate + ATP = 4-phospho-L-aspartate + ADP
- Asd, Aspartate-semialdehyde dehydrogenase (COG0136; EC 1.2.1.11): SA2016_RS15250 (WP_084249571.1, 375 aa)
  L-aspartate 4-semialdehyde + phosphate + NADP(+) = 4-phospho-L-aspartate + NADPH + H(+)
- DapA, 4-hydroxy-tetrahydrodipicolinate synthase (COG0329; EC 4.3.3.7): SA2016_RS04695 (WP_066495900.1, 303 aa), SA2016_RS06030 (WP_066496553.1, 307 aa), SA2016_RS06420 (WP_066496741.1, 314 aa), SA2016_RS08295 (WP_066497256.1, 302 aa)
  L-aspartate 4-semialdehyde + pyruvate = (2S,4S)-4-hydroxy-2,3,4,5-tetrahydrodipicolinate + H2O + H(+)
- DapB, 4-hydroxy-tetrahydrodipicolinate reductase (COG0289; EC 1.17.1.8): SA2016_RS08270 (WP_066497253.1, 252 aa)
  (1) (S)-2,3,4,5-tetrahydrodipicolinate + NAD(+) + H2O = (2S,4S)-4-hydroxy-2,3,4,5-tetrahydrodipicolinate + NADH + H(+). (2) (S)-2,3,4,5-tetrahydrodipicolinate + NADP(+) + H2O = (2S,4S)-4-hydroxy-2,3,4,5-tetrahydrodipicolinate + NADPH + H(+)
- DapD, Tetrahydrodipicolinate N-succinyltransferase (COG2171; EC 2.3.1.117): SA2016_RS13570 (WP_066498991.1, 338 aa)
  (S)-2,3,4,5-tetrahydrodipicolinate + succinyl-CoA + H2O = (S)-2-succinylamino-6-oxoheptanedioate + CoA
- AbgB, N-acetyldiaminopimelate deacetylase (COG1473; EC 3.5.1.47): SA2016_RS04345 (WP_169803046.1, 427 aa), SA2016_RS06805 (WP_066496860.1, 399 aa), SA2016_RS16670 (WP_066500246.1, 407 aa), SA2016_RS17645 (WP_066500651.1, 421 aa), SA2016_RS18520 (WP_066501032.1, 408 aa)
  N-acetyl-(2S,6S)-2,6-diaminopimelate + H2O = (2S,6S)-2,6-diaminopimelate + acetate
- DapF, Diaminopimelate epimerase (COG0253; EC 5.1.1.7): SA2016_RS08360 (WP_066497278.1, 313 aa)
  (2S,6S)-2,6-diaminopimelate = meso-2,6-diaminopimelate
- ARO8, 2-aminoadipate aminotransferase (COG1167; EC 2.6.1.39): SA2016_RS10190 (WP_066497764.1, 465 aa), SA2016_RS18170 (WP_229710802.1, 438 aa)
  L-2-aminoadipate + 2-oxoglutarate = 2-oxoadipate + L-glutamate
Not found in this genome: LysA (COG0019), LysX (COG0189), Lys2b (COG3320), Saccharopine reductase (COG1748)

Pathway or system: Lysine biosynthesis.
